A KEGG organism pathway
Organism: Pseudomonas tensinigenes (Prokaryotes > Bacteria > other Gammaproteobacteria > Pseudomonas)
The steps and any description are KEGG's general ones. This genome's genes are matched to them by orthology.

[Reactions]
  Succinate + Quinone => Fumarate + Hydroquinone. Quinone + Succinate <=> Hydroquinone + Fumarate (R02164, EC 1.3.5.1). Catalysed by succinate dehydrogenase flavoprotein subunit: sdhA (HU718_009290); succinate dehydrogenase iron-sulfur subunit: HU718_009295; succinate dehydrogenase cytochrome b subunit: sdhC (HU718_009280); succinate dehydrogenase membrane anchor subunit: sdhD (HU718_009285).
  Ubiquinone + NADH + H+ => Ubiquinol + NAD+. Ubiquinone + NADH + H+ + 4 H+ <=> Ubiquinol + NAD+ + 4 H+ (R11945, EC 7.1.1.2). Catalysed by NADH-quinone oxidoreductase subunit E: nuoE (HU718_019255); NADH-quinone oxidoreductase subunit F: nuoF (HU718_019260); NADH-quinone oxidoreductase subunit G: nuoG (HU718_019265); NADH-quinone oxidoreductase subunit H: nuoH (HU718_019270); NADH-quinone oxidoreductase subunit I: nuoI (HU718_019275); NADH-quinone oxidoreductase subunit J: nuoJ (HU718_019280); NADH-quinone oxidoreductase subunit K: nuoK (HU718_019285); NADH-quinone oxidoreductase subunit L: nuoL (HU718_019290); NADH-quinone oxidoreductase subunit M: nuoM (HU718_019295); NADH-quinone oxidoreductase subunit N: nuoN (HU718_019300); NADH-quinone oxidoreductase subunit C/D: nuoC (HU718_019250).

[Other genes on the map]
  HU718_019240: NADH-quinone oxidoreductase subunit
  HU718_019245: NADH-quinone oxidoreductase subunit
  HU718_013970: NAD(P)/FAD-dependent oxidoreductase [K03885; EC 1.6.5.9]
  HU718_026090: NAD(P)/FAD-dependent oxidoreductase [K03885; EC 1.6.5.9]
  petA (HU718_025340): ubiquinol-cytochrome c reductase iron-sulfur subunit [K00411; EC 7.1.1.8]
  HU718_025335: cytochrome bc complex cytochrome b subunit [K00412]
  HU718_025330: cytochrome c1 [K00413]
  cyoE (HU718_001415): heme o synthase [K02257; EC 2.5.1.141]
  cyoE (HU718_025090): heme o synthase [K02257; EC 2.5.1.141]
  cyoD (HU718_025095): cytochrome o ubiquinol oxidase subunit IV [K02300]
  HU718_001440: cytochrome c oxidase subunit 3 [K02276; EC 7.1.1.9]
  ctaD (HU718_001450): cytochrome c oxidase subunit I [K02274; EC 7.1.1.9]
  coxB (HU718_001455): cytochrome c oxidase subunit II [K02275; EC 7.1.1.9]
  HU718_001445: cytochrome c oxidase assembly protein [K02258]
  HU718_001420: COX15/CtaA family protein [K02259; EC 1.17.99.9]
  ccoN (HU718_010405): cytochrome-c oxidase, cbb3-type subunit I [K00404; EC 7.1.1.9]
  ccoN (HU718_010425): cytochrome-c oxidase, cbb3-type subunit I [K00404; EC 7.1.1.9]
  ccoN (HU718_016280): cytochrome-c oxidase, cbb3-type subunit I [K00404; EC 7.1.1.9]
  ccoO (HU718_010400): cytochrome-c oxidase, cbb3-type subunit II [K00405]
  ccoO (HU718_010420): cytochrome-c oxidase, cbb3-type subunit II [K00405]
  HU718_010395: CcoQ/FixQ family Cbb3-type cytochrome c oxidase assembly chaperone [K00407]
  HU718_010415: cbb3-type cytochrome c oxidase subunit 3 [K00407]
  ccoP (HU718_010390): cytochrome-c oxidase, cbb3-type subunit III [K00406]
  ccoP (HU718_010410): cytochrome-c oxidase, cbb3-type subunit III [K00406]
  cyoC (HU718_025100): cytochrome o ubiquinol oxidase subunit III [K02299]
  cyoB (HU718_025105): cytochrome o ubiquinol oxidase subunit I [K02298; EC 7.1.1.3]
  cyoA (HU718_025110): ubiquinol oxidase subunit II [K02297; EC 7.1.1.3]
  HU718_026425: cytochrome ubiquinol oxidase subunit I [K00425; EC 7.1.1.7]
  cydB (HU718_026420): cytochrome d ubiquinol oxidase subunit II [K00426; EC 7.1.1.7]
  HU718_018975: cytochrome c family protein [K08738]
  HU718_024205: cache domain-containing protein [K08738]
  atpA (HU718_000955): F0F1 ATP synthase subunit alpha [K02111; EC 7.1.2.2, 7.2.2.1]
  atpD (HU718_000945): F0F1 ATP synthase subunit beta [K02112; EC 7.1.2.2, 7.2.2.1]
  atpG (HU718_000950): F0F1 ATP synthase subunit gamma [K02115]
  HU718_000960: F0F1 ATP synthase subunit delta [K02113]
  HU718_000940: F0F1 ATP synthase subunit epsilon [K02114]
  atpB (HU718_000975): F0F1 ATP synthase subunit [K02108]
  HU718_000965: F0F1 ATP synthase subunit
  atpE (HU718_000970): F0F1 ATP synthase subunit [K02110]

This pathway is Oxidative phosphorylation - Pseudomonas tensinigenes.
KEGG pathway ptz00190
Class: Metabolism > Energy metabolism

[Modules complete in this genome]
  Cytochrome c oxidase, cbb3-type (M00156)
  NADH:quinone oxidoreductase, prokaryotes (M00144)
  Succinate dehydrogenase, prokaryotes (M00149)
  Cytochrome bc1 complex respiratory unit (M00151)
  Cytochrome c oxidase, prokaryotes (M00155)
  Cytochrome o ubiquinol oxidase (M00417)
  F-type ATPase, prokaryotes and chloroplasts (M00157)
